L-arginine biosynthesis in Faecalicatena contorta

Class: Amino-acid biosynthesis. Proteins placed by automatic annotation (unreviewed entries).

Sub-pathway: N(2)-acetyl-L-ornithine from L-glutamate
Step 1 of 4: amino-acid N-acetyltransferase (EC 2.3.1.1); glutamate N-acetyltransferase (EC 2.3.1.35). Genes: argJ (SAMN05216529_103263, A0A315ZZN5)
  L-glutamate + acetyl-CoA = N-acetyl-L-glutamate + CoA + H(+) [RHEA:24292]
  N(2)-acetyl-L-ornithine + L-glutamate = N-acetyl-L-glutamate + L-ornithine [RHEA:15349]
Step 2 of 4: acetylglutamate kinase (EC 2.7.2.8). Genes: argB (SAMN05216529_103262, A0A316A2M2)
  N-acetyl-L-glutamate + ATP = N-acetyl-L-glutamyl 5-phosphate + ADP [RHEA:14629]
Step 3 of 4: N-acetyl-gamma-glutamyl-phosphate reductase (EC 1.2.1.38). Genes: argC (SAMN05216529_103265, A0A316ALR5)
  N-acetyl-L-glutamate 5-semialdehyde + phosphate + NADP(+) = N-acetyl-L-glutamyl 5-phosphate + NADPH + H(+) [RHEA:21588]
Step 4 of 4: acetylornithine transaminase (EC 2.6.1.11). Genes: argD (SAMN05216529_103261, A0A316A050)
  N(2)-acetyl-L-ornithine + 2-oxoglutarate = N-acetyl-L-glutamate 5-semialdehyde + L-glutamate [RHEA:18049]

Sub-pathway: carbamoyl phosphate from bicarbonate
Step 1 of 1: carbamoyl-phosphate synthase (glutamine-hydrolyzing) (EC 6.3.5.5). Genes: carA (SAMN05216529_103398, A0A316AM53)
  hydrogencarbonate + L-glutamine + 2 ATP + H2O = carbamoyl phosphate + L-glutamate + 2 ADP + phosphate + 2 H(+) [RHEA:18633]
  L-glutamine + H2O = L-glutamate + NH4(+) [RHEA:15889]
Step 1 of 1: carbamoyl-phosphate synthase (glutamine-hydrolyzing) (EC 6.3.5.5); carbamoyl-phosphate synthase (ammonia) (EC 6.3.4.16). Genes: carB (SAMN05216529_103397, A0A315ZZK9)
  hydrogencarbonate + L-glutamine + 2 ATP + H2O = carbamoyl phosphate + L-glutamate + 2 ADP + phosphate + 2 H(+) [RHEA:18633]
  hydrogencarbonate + NH4(+) + 2 ATP = carbamoyl phosphate + 2 ADP + phosphate + 2 H(+) [RHEA:18029]

Sub-pathway: L-arginine from L-ornithine and carbamoyl phosphate
Step 2 of 3: argininosuccinate synthase (EC 6.3.4.5). Genes: argG (SAMN05216529_103270, A0A316A0B5)
  L-citrulline + L-aspartate + ATP = 2-(N(omega)-L-arginino)succinate + AMP + diphosphate + H(+) [RHEA:10932]
Step 3 of 3: argininosuccinate lyase (EC 4.3.2.1). Genes: argH (SAMN05216529_101279, A0A316A573)
  2-(N(omega)-L-arginino)succinate = fumarate + L-arginine [RHEA:24020]

Not placed at a step:
Other members. Genes: argR (SAMN05216529_101397, A0A316A3Z5)
